One subsystem of 238.47 (emmamglass/ProbioticsAndWomensHealth), a genome-scale metabolic model of Elizabethkingia meningoseptica: 62 reactions and 54 genes.
The model file names no subsystems; reactions are grouped by the subsystem or pathway that their identifiers have in BiGG, VMH, KEGG or MetaCyc, so a group may be only a fragment of its pathway.
The model names genes by KEGG entries, such as emg:BBD33_11635. These are probably homologs, not this organism's own genes.

1. ATP:UDP phosphotransferase, EC 2.7.4.6
   UDP + ATP ⇌ UTP + ADP  (cytosol)
   Genes: emg:BBD33_11635

2. UTP:cytidine 5'-phosphotransferase, EC 2.7.1.48
   UTP + Cytidine ⇌ UDP + CMP + H+  (cytosol)
   Genes: emg:BBD33_11735 or djj:COP05_03410

3. UTP:uridine 5'-phosphotransferase, EC 2.7.1.48
   UTP + Uridine ⇌ UDP + H+ + UMP  (cytosol)
   Genes: emg:BBD33_11735 or djj:COP05_03410

4. ATP:uridine 5'-phosphotransferase, EC 2.7.1.48
   ATP + Uridine ⇌ ADP + H+ + UMP  (cytosol)
   Genes: tlt:OCC_10494 or emg:BBD33_11735 or djj:COP05_03410

5. ITP:uridine 5'-phosphotransferase, EC 2.7.1.48
   ITP + Uridine ⇌ H+ + IDP + UMP  (cytosol)
   Genes: emg:BBD33_11735 or djj:COP05_03410

6. ITP:cytidine 5'-phosphotransferase, EC 2.7.1.48
   ITP + Cytidine ⇌ CMP + H+ + IDP  (cytosol)
   Genes: emg:BBD33_11735 or djj:COP05_03410

7. dUTP:uridine 5'-phosphotransferase, EC 2.7.1.48
   Uridine + dUTP ⇌ H+ + UMP + dUDP  (cytosol)
   Genes: emg:BBD33_11735 or djj:COP05_03410

8. dGTP:uridine 5'-phosphotransferase, EC 2.7.1.48
   dGTP + Uridine ⇌ H+ + UMP + dGDP  (cytosol)
   Genes: emg:BBD33_11735 or djj:COP05_03410

9. GTP:uridine 5'-phosphotransferase, EC 2.7.1.48
   GTP + Uridine ⇌ GDP + H+ + UMP  (cytosol)
   Genes: emg:BBD33_11735 or djj:COP05_03410

10. dCTP:uridine 5'-phosphotransferase, EC 2.7.1.48
   Uridine + dCTP ⇌ H+ + UMP + dCDP  (cytosol)
   Genes: emg:BBD33_11735 or djj:COP05_03410

11. dTTP:uridine 5'-phosphotransferase, EC 2.7.1.48
   Uridine + TTP ⇌ H+ + UMP + dTDP  (cytosol)
   Genes: emg:BBD33_11735 or djj:COP05_03410

12. dATP:uridine 5'-phosphotransferase, EC 2.7.1.48
   dATP + Uridine ⇌ H+ + UMP + dADP  (cytosol)
   Genes: emg:BBD33_11735 or djj:COP05_03410

13. Ump Kinase, EC 2.7.4.14, 2.7.4.22, 2.7.4.4
   ATP + H+ + UMP ⇌ ADP + UDP  (cytosol)
   Genes: mfv:Mfer_0880 or emg:BBD33_17175 or emg:BBD33_17180 or porl:BG023_112183

14. Rxnqt-4150, EC 3.1.3.5
   H2O + UMP → Phosphate + Uridine  (cytosol)
   Genes: emg:BBD33_03365 or eao:BD94_0692

15. Cytidine Deaminase, EC 3.5.4.5
   Cytidine + H2O + H+ ⇌ Uridine + NH3  (cytosol)
   Genes: emg:BBD33_12010 or dau:Daud_2046 or emg:BBD33_08900

16. Uridine:Phosphate Alpha-D-Ribosyltransferase, EC 2.4.2.2, 2.4.2.3
   Phosphate + Uridine ⇌ Uracil + Ribose 1-phosphate  (cytosol)
   Genes: emg:BBD33_10910

17. UMP diphosphorylase, EC 2.4.2.9
   Uracil + PRPP → UMP + PPi + H+  (cytosol)
   Genes: emg:BBD33_00405

18. deoxyuridine:orthophosphate 2-deoxy-D-ribosyltransferase, EC 2.4.2.1, 2.4.2.23, 2.4.2.3
   Phosphate + Deoxyuridine ⇌ Uracil + deoxyribose-1-phosphate  (cytosol)
   Genes: emg:BBD33_00525 or emg:BBD33_10910

19. dATP:cytidine 5'-phosphotransferase, EC 2.7.1.48
   dATP + Cytidine ⇌ CMP + H+ + dADP  (cytosol)
   Genes: emg:BBD33_11735 or djj:COP05_03410

20. Thymidylate Kinase, EC 2.7.4.12, 2.7.4.13, 2.7.4.9
   ATP + H+ + dTMP ⇌ dTDP + ADP  (cytosol)
   Genes: nhi:B1s21160_00095 or apre:CNX65_01510

21. Dtdp Phosphotransferase, EC 2.7.4.6
   ATP + dTDP ⇌ TTP + ADP  (cytosol)
   Genes: emg:BBD33_11635

22. dTTP:cytidine 5'-phosphotransferase, EC 2.7.1.48
   TTP + Cytidine ⇌ CMP + H+ + dTDP  (cytosol)
   Genes: emg:BBD33_11735 or djj:COP05_03410

23. Dcdp Phosphotransferase, EC 2.7.4.6
   dCDP + ATP ⇌ dCTP + ADP  (cytosol)
   Genes: emg:BBD33_11635

24. dCTP:cytidine 5'-phosphotransferase, EC 2.7.1.48
   dCTP + Cytidine ⇌ CMP + H+ + dCDP  (cytosol)
   Genes: emg:BBD33_11735 or djj:COP05_03410

25. 2'-Deoxycytidine diphosphate:oxidized-thioredoxin 2'-oxidoreductase, EC 1.17.4.1
   CDP + trdrd ⇌ H2O + dCDP + trdox  (cytosol)
   Genes: emg:BBD33_06640 or emg:BBD33_06650

26. Cytidylate Kinase, EC 2.7.4.14, 2.7.4.25
   ATP + H+ + dCMP ⇌ ADP + dCDP  (cytosol)
   Genes: mfv:Mfer_0880 or emg:BBD33_17180 or porl:BG023_112183

27. Thioredoxin Reductase (Nadph), EC 1.6.4.5, 1.8.1.9
   trdox + NADPH + H+ ⇌ trdrd + NADP  (cytosol)
   Genes: elb:VO54_00427 or mauu:NCTC10437_03774 or elm:ELI_0642 or emg:BBD33_15900 or hala:Hrd1104_07205 or myn:MyAD_13165 or gcr:GcLGCM259_1545 or emg:BBD33_07620 or mrh:MycrhN_4150 or emg:BBD33_15775 or mthn:4412656_02447 or git:C6V83_10585 or msal:DSM43276_02439

28. 2'-Deoxyuridine 5'-diphosphate:oxidized-thioredoxin, EC 1.17.4.1
   UDP + trdrd ⇌ H2O + dUDP + trdox  (cytosol)
   Genes: emg:BBD33_06640 or emg:BBD33_06650

29. ATP:dUMP phosphotransferase, EC 2.7.4.4, 2.7.4.9
   ATP + H+ + dUMP ⇌ dUDP + ADP  (cytosol)
   Genes: nhi:B1s21160_00095 or apre:CNX65_01510

30. Dudp Phosphotransferase, EC 2.7.4.6
   ATP + dUDP ⇌ dUTP + ADP  (cytosol)
   Genes: emg:BBD33_11635

31. dUTP:cytidine 5'-phosphotransferase, EC 2.7.1.48
   dUTP + Cytidine ⇌ CMP + H+ + dUDP  (cytosol)
   Genes: emg:BBD33_11735 or djj:COP05_03410

32. Dutp Pyrophosphatase, EC 3.6.1.19, 3.6.1.23
   H2O + dUTP → PPi + 2 H+ + dUMP  (cytosol)
   Genes: emg:BBD33_11900 or emg:BBD33_00010 or pbq:C3V37_07720 or emg:BBD33_05960

33. 5,10-Methylenetetrahydrofolate:dUMP C-methyltransferase, EC 2.1.1.45
   5-10-Methylenetetrahydrofolate + dUMP → dTMP + Dihydrofolate  (cytosol)
   Genes: emg:BBD33_00170

34. ATP:thymidine 5'-phosphotransferase, EC 2.7.1.21
   Thymidine + ATP ⇌ dTMP + ADP + H+  (cytosol)
   Genes: emg:BBD33_03470

35. 5'-nucleotidase (dTMP), EC 3.1.3.35, 3.1.3.5
   H2O + dTMP → Phosphate + Thymidine  (cytosol)
   Genes: emg:BBD33_03365 or eao:BD94_0692

36. Dcmp Aminohydrolase, EC 3.5.4.12
   H2O + H+ + dCMP ⇌ NH3 + dUMP  (cytosol)
   Genes: emg:BBD33_04575

37. ATP:deoxyuridine 5'-phosphotransferase, EC 2.7.1.21
   ATP + Deoxyuridine ⇌ ADP + H+ + dUMP  (cytosol)
   Genes: emg:BBD33_03470

38. 5'-Nucleotidase (Dump), EC 3.1.3.5
   H2O + dUMP → Phosphate + Deoxyuridine  (cytosol)
   Genes: emg:BBD33_03365 or eao:BD94_0692

39. Deoxycytidine aminohydrolase, EC 3.5.4.14, 3.5.4.5
   H2O + H+ + Deoxycytidine ⇌ NH3 + Deoxyuridine  (cytosol)
   Genes: emg:BBD33_12010 or dau:Daud_2046 or emg:BBD33_08900

40. dGTP:cytidine 5'-phosphotransferase, EC 2.7.1.48
   dGTP + Cytidine ⇌ CMP + H+ + dGDP  (cytosol)
   Genes: emg:BBD33_11735 or djj:COP05_03410

41. CTP synthase, EC 6.3.4.2
   H2O + ATP + L-Glutamine + UTP → ADP + Phosphate + L-Glutamate + CTP + 2 H+  (cytosol)
   Genes: emg:BBD33_00785

42. ATP:CDP phosphotransferase, EC 2.7.4.6
   CDP + ATP ⇌ CTP + ADP  (cytosol)
   Genes: emg:BBD33_11635

43. Utp:Ammonia Ligase (Adp-Forming), EC 6.3.4.2
   ATP + NH3 + UTP → ADP + Phosphate + CTP + 2 H+  (cytosol)
   Genes: emg:BBD33_00785

44. Atp:2'-Deoxy-5-Hydroxymethylcytidine-5'-Diphosphate Phosphotransferase, EC 2.7.4.6
   2'-Deoxy-5-hydroxymethylcytidine-5'-diphosphate + ATP ⇌ 2'-Deoxy-5-hydroxymethylcytidine-5'-triphosphate + ADP  (cytosol)
   Genes: emg:BBD33_11635

45. Cytidine-5'-Monophosphate Phosphoribohydrolase, EC 3.2.2.10
   H2O + CMP ⇌ Cytosine + alpha-D-Ribose 5-phosphate  (cytosol)
   Genes: coz:A3Q34_15925

46. Cytosine aminohydrolase, EC 3.5.4.1
   H2O + H+ + Cytosine → NH3 + Uracil  (cytosol)
   Genes: mft:XA26_07030

47. Beta-ureidopropionase, EC 3.5.1.6
   3-Ureidopropanoate + H2O + 2 H+ → beta-Alanine + CO2 + NH3  (cytosol)
   Genes: ego:BBD34_17965

48. 3-Ureidoisobutyrate amidohydrolase, EC 3.5.1.6
   3-Ureidoisobutyrate + H2O + 2 H+ → L-3-Amino-isobutyrate + CO2 + NH3  (cytosol)
   Genes: ego:BBD34_17965

49. Cytidylate Kinase, EC 2.7.4.14, 2.7.4.25
   ATP + CMP + H+ ⇌ ADP + CDP  (cytosol)
   Genes: mfv:Mfer_0880 or emg:BBD33_17180 or porl:BG023_112183

50. ODCase, EC 4.1.1.23
   Orotidylic acid + H+ → CO2 + UMP  (cytosol)
   Genes: elt:FGE20_11645 or emg:BBD33_00055

51. CARBPSYN-RXN, EC 6.3.5.5
   H2O + 2 ATP + L-Glutamine + H2CO3 → Carbamoylphosphate + 2 ADP + Phosphate + L-Glutamate + 2 H+  (cytosol)
   Genes: haxi:HAALTHF_04080n or emg:BBD33_12315 or emg:BBD33_12320

52. ASPCARBTRANS-RXN, EC 2.1.3.2
   L-Aspartate + Carbamoylphosphate → Phosphate + H+ + N-Carbamoyl-L-aspartate  (cytosol)
   Genes: emg:BBD33_12325

53. Dihydroorotase, EC 3.5.2.3
   N-Carbamoyl-L-aspartate + H+ ⇌ H2O + S-Dihydroorotate  (cytosol)
   Genes: emg:BBD33_05970

54. Dihydroorotate Dehydrogenase (Ambiguous), EC 1.3.3.1, 1.3.98.1
   S-Dihydroorotate + O2 → Orotate + H2O2  (cytosol)
   Genes: emg:BBD33_01820

55. OPRT, EC 2.4.2.10
   PPi + H+ + Orotidylic acid ⇌ PRPP + Orotate  (cytosol)
   Genes: emg:BBD33_00055

56. Cytidine-5'-Monophosphate Phosphohydrolase, EC 3.1.3.5, 3.1.3.91
   H2O + CMP → Phosphate + Cytidine  (cytosol)
   Genes: emg:BBD33_03365 or eao:BD94_0692

57. ATP:cytidine 5'-phosphotransferase, EC 2.7.1.-, 2.7.1.213, 2.7.1.48
   ATP + Cytidine ⇌ CMP + ADP + H+  (cytosol)
   Genes: tlt:OCC_10494 or emg:BBD33_11735 or djj:COP05_03410

58. GTP:cytidine 5'-phosphotransferase, EC 2.7.1.-, 2.7.1.48
   GTP + Cytidine ⇌ GDP + CMP + H+  (cytosol)
   Genes: emg:BBD33_11735 or djj:COP05_03410

59. 5-Methylcytosine aminohydrolase, EC 3.5.4.1
   5-Methylcytosine + H2O + H+ ⇌ Thymine + NH3  (cytosol)
   Genes: mft:XA26_07030

60. 3-Hydroxypropionate:Nadp+ Oxidoreductase, EC 1.1.1.-, 1.1.1.298
   Hydracrylic acid + NADP ⇌ 3-Oxopropanoate + NADPH + H+  (cytosol)
   Genes: oho:Oweho_1690

61. ATP:deoxycitidine 5'-phosphotransferase, EC 2.7.1.145, 2.7.1.74
   ATP + Deoxycytidine ⇌ dCMP + ADP + H+  (cytosol)
   Genes: tlt:OCC_10494 or emg:BBD33_09605

62. 5'-Nucleotidase (Dcmp), EC 3.1.3.-, 3.1.3.5
   H2O + dCMP → Phosphate + Deoxycytidine  (cytosol)
   Genes: emg:BBD33_03365 or eao:BD94_0692

Genes: emg:BBD33_12010, dau:Daud_2046, emg:BBD33_08900, emg:BBD33_00170, emg:BBD33_00405, nhi:B1s21160_00095, apre:CNX65_01510, emg:BBD33_11635, tlt:OCC_10494, emg:BBD33_11735, djj:COP05_03410, emg:BBD33_09605, elb:VO54_00427, mauu:NCTC10437_03774, elm:ELI_0642, emg:BBD33_15900, hala:Hrd1104_07205, myn:MyAD_13165, gcr:GcLGCM259_1545, emg:BBD33_07620, mrh:MycrhN_4150, emg:BBD33_15775, mthn:4412656_02447, git:C6V83_10585, msal:DSM43276_02439, emg:BBD33_00525, emg:BBD33_10910, emg:BBD33_04575, emg:BBD33_06640, emg:BBD33_06650, emg:BBD33_11900, emg:BBD33_00010, pbq:C3V37_07720, emg:BBD33_05960, coz:A3Q34_15925, ego:BBD34_17965, mfv:Mfer_0880, emg:BBD33_17180, porl:BG023_112183, emg:BBD33_17175, elt:FGE20_11645, emg:BBD33_00055, emg:BBD33_01820, emg:BBD33_05970, haxi:HAALTHF_04080n, emg:BBD33_12315, emg:BBD33_12320, emg:BBD33_12325, emg:BBD33_03470, emg:BBD33_03365, eao:BD94_0692, emg:BBD33_00785, mft:XA26_07030, oho:Oweho_1690

Subsystem: Pyrimidine metabolism